Organism: Musa acuminata
Source: MapMan bin assignment (PLAZA 5.0)

Genes assigned to this bin (3):
- Ma03_g08270
- Ma08_g06210
- Ma03_g19040

MapMan bin: Solute transport > carrier-mediated transport > MFS superfamily > iron-regulated metal cation transporter (FPN)
Identifier: 24.2.2.13
Parent bin: Solute transport > carrier-mediated transport > MFS superfamily
